L-valine degradation in Pannonibacter tanglangensis

Class: Amino-acid degradation. Proteins placed by automatic annotation (unreviewed entries).

Member: 3-hydroxyisobutyrate dehydrogenase (EC 1.1.1.31). Genes: mmsB (GWI72_07905, A0A7X5F1S4)
  3-hydroxy-2-methylpropanoate + NAD(+) = 2-methyl-3-oxopropanoate + NADH + H(+) [RHEA:17681]
